Organism: Fragaria vesca
Source: MapMan bin assignment (PLAZA 5.0)

Genes assigned to this bin (12):
FvH4_3g00320, FvH4_7g20270, FvH4_6g15260, FvH4_3g29360, FvH4_1g22110, FvH4_1g24590, FvH4_6g06220, FvH4_6g40600, FvH4_3g29180, FvH4_4g17750, FvH4_3g11540, FvH4_c6g00060

MapMan bin: RNA biosynthesis > transcriptional regulation > NF-Y transcription factor complex > component NF-YB
Identifier: 15.5.49.2
Parent bin: RNA biosynthesis > transcriptional regulation > NF-Y transcription factor complex
